Valine, leucine, and isoleucine metabolism in Cryobacterium flavum CGMCC 1 11215
Subsystem of EMBL GEMs Cryobacterium flavum CGMCC 1 11215, a genome-scale metabolic model of Cryobacterium flavum CGMCC 1 11215. It holds 20 reactions and 15 genes.
The model file names no subsystems; reactions are grouped by the subsystem or pathway that their identifiers have in BiGG, VMH, KEGG or MetaCyc, so a group may be only a fragment of its pathway.

1. 3-hydroxyisobutyryl-CoA hydrolase, EC 3.1.2.4
   H2O + (S)-3-Hydroxyisobutyryl-CoA => CoA + H+ + 3-Hydroxy-2-methylpropanoate  (cytosol)

2. 3-hydroxyisobutyrate dehydrogenase, EC 1.1.1.35
   NAD+ + 3-Hydroxy-2-methylpropanoate => H+ + NADH + (S)-Methylmalonate semialdehyde  (cytosol)
   Genes: WP_092339567.1

3. Acetolactate synthase, EC 2.2.1.6
   H+ + 2 Pyruvate => (S)-2-Acetolactate + CO2  (cytosol)
   Genes: WP_092341407.1 and WP_092341408.1

4. Ketol-acid reductoisomerase (2,3-dihydroxy-3-methylbutanoate), EC 1.1.1.86
   (R)-2,3-Dihydroxy-3-methylbutanoate + NADP+ <=> (S)-2-Acetolactate + H+ + NADPH  (cytosol)
   Genes: WP_092341409.1

5. Acyl CoA dehydrogenase  isobutyryl CoA, EC 1.3.99.2
   O2 + 2 Isobutyryl-CoA => 2 H2O + 2 2-Methylprop-2-enoyl-CoA  (cytosol)
   Genes: WP_092341008.1

6. Dihydroxy-acid dehydratase (2,3-dihydroxy-3-methylbutanoate), EC 4.2.1.9
   (R)-2,3-Dihydroxy-3-methylbutanoate => 3-Methyl-2-oxobutanoate + H2O  (cytosol)
   Genes: WP_092338181.1 or WP_092341000.1 or WP_092341406.1

7. 2-isopropylmalate synthase, EC 2.3.3.13
   3-Methyl-2-oxobutanoate + Acetyl-CoA + H2O => 3-Carboxy-3-hydroxy-4-methylpentanoate + CoA + H+  (cytosol)
   Genes: WP_092339819.1

8. 2-isopropylmalate hydratase, EC 4.2.1.33
   2-Isopropylmaleate + H2O <=> 3-Carboxy-3-hydroxy-4-methylpentanoate  (cytosol)
   Genes: WP_092341234.1 and WP_092341235.1

9. Valine dehydrogenase, EC 1.4.1.23, 1.4.1.9
   H2O + NAD+ + L-Valine <=> 3-Methyl-2-oxobutanoate + H+ + NADH + Ammonium  (cytosol)
   Genes: WP_092339315.1

10. Valine transaminase, EC 2.6.1.6
   2-Oxoglutarate + L-Valine <=> 3-Methyl-2-oxobutanoate + L-Glutamate  (cytosol)
   Genes: WP_092341417.1

11. Isoleucine transaminase, EC 2.6.1.42
   2-Oxoglutarate + L-Isoleucine <=> (S)-3-Methyl-2-oxopentanoate + L-Glutamate  (cytosol)
   Genes: WP_092341417.1

12. Leucine transaminase, EC 2.6.1.67
   2-Oxoglutarate + L-Leucine <=> 4-Methyl-2-oxopentanoate + L-Glutamate  (cytosol)
   Genes: WP_092341417.1

13. L leucine dehydrogenase, EC 1.4.1.9
   H2O + L-Leucine + NAD+ <=> 4-Methyl-2-oxopentanoate + H+ + NADH + Ammonium  (cytosol)
   Genes: WP_092339315.1

14. 3-isopropylmalate dehydrogenase, EC 1.1.1.85
   3-Carboxy-2-hydroxy-4-methylpentanoate + NAD+ => 3-Carboxy-4-methyl-2-oxopentanoate + H+ + NADH  (cytosol)
   Genes: WP_092341416.1

15. 2-Oxo-4-methyl-3-carboxypentanoate decarboxylation, EC 1.1.1.85
   3-Carboxy-4-methyl-2-oxopentanoate + H+ => 4-Methyl-2-oxopentanoate + CO2  (cytosol)
   Genes: none (spontaneous)

16. 3-isopropylmalate dehydratase, EC 4.2.1.33
   3-Carboxy-2-hydroxy-4-methylpentanoate <=> 2-Isopropylmaleate + H2O  (cytosol)
   Genes: WP_092341234.1 and WP_092341235.1

17. L-threonine deaminase, EC 4.3.1.19
   L-Threonine => 2-Oxobutanoate + Ammonium  (cytosol)
   Genes: WP_092340687.1

18. 2-aceto-2-hydroxybutanoate synthase, EC 2.2.1.6
   2-Oxobutanoate + H+ + Pyruvate => (S)-2-Aceto-2-hydroxybutanoate + CO2  (cytosol)

19. Ketol-acid reductoisomerase (2-Acetolactate), EC 1.1.1.86
   (S)-2-Aceto-2-hydroxybutanoate + H+ + NADPH <=> (R)-2,3-Dihydroxy-3-methylpentanoate + NADP+  (cytosol)
   Genes: WP_092341409.1

20. Dihydroxy-acid dehydratase (2,3-dihydroxy-3-methylpentanoate), EC 4.2.1.9
   (R)-2,3-Dihydroxy-3-methylpentanoate => (S)-3-Methyl-2-oxopentanoate + H2O  (cytosol)
   Genes: WP_092338181.1 or WP_092341000.1